A KEGG organism pathway
Organism: Scheffersomyces stipitis (Eukaryotes > Fungi > Ascomycetes > Pichiomycetes)
Derived from the reference map by orthology, which does not show that the pathway is active here.

Interactions and regulation (reference wiring, genes placed by orthology)
- Key: -> activation, -| inhibition, => induced expression, =| repressed expression, --- binding, -+- dissociation, ..> indirect effect, -/- lost interaction, ... state change.
- DRS2 --- LEM3/PICST_44336 [TMEM30]
- DRS2 ... Phosphatidylserine
- YPT52 --- VPS8 group (VPS8, VSP33, PICST_29302 [VPS3], PICST_56965 [VPS11], PICST_84351 [VPS16], PICST_32889 [VPS18])
- PPS1/PICST_82570 [DUSP2S] -| ERK1/PICST_33003 [ERK]
- PICST_20558 [PQLC2] group (PICST_20558 [PQLC2], PICST_35195 [PQLC2], PICST_41151 [PQLC2], PICST_45061 [PQLC2]) ... L-Arginine
- VSP33 group (VSP33, VAM6, PICST_56965 [VPS11], PICST_84351 [VPS16], PICST_32889 [VPS18], PICST_42907 [VPS41]) --- RAB7/PICST_67584 [RAB7A]

Genes
- SPH1 (PICST_54239): Sphingosine kinase, involved in sphingolipid metabolism Lipid transport and metabolism [K04718; EC 2.7.1.91]
- PICST_33003: serine/threonine protein kinase [K04371; EC 2.7.11.24]
- ERK1 (PICST_38082): Extracellular signal-regulated kinase 1 (ERK1) (MAP kinase 1) (MAPK 1) [K04371; EC 2.7.11.24]
- PICST_54431: predicted protein [K04441; EC 2.7.11.24]
- PPS1 (PICST_60041): Protein Phosphatase S phase [K04459; EC 3.1.3.16, 3.1.3.48]
- PICST_82570: predicted protein [K04459; EC 3.1.3.16, 3.1.3.48]
- DRS2 (PICST_33561): membrane-spanning Ca-ATPase (P- type) [K14802; EC 7.6.2.1]
- LEM3 (PICST_34280): role in phospholipid translocation across the plasma membrane [K26935]
- PICST_44336: predicted protein [K26935]
- YPT52 (PICST_51244): GTP-binding protein of the rab/ypt family [K07888]
- PICST_29302: hypothetical protein [K20177]
- VPS8 (PICST_82218): vacuolar sorting protein [K20178]
- PICST_56965: predicted protein [K20179]
- PICST_84351: vacuolar sorting protein [K20180]
- PICST_32889: predicted protein [K20181]
- VSP33 (PICST_59543): Vacuolar sorting protein VPS33/slp1 (Sec1 family) [K20182]
- VAM6 (PICST_58712): vacuolar carboxypeptidase Y [K20183]
- PICST_42907: predicted protein [K20184]
- RAB7 (PICST_32671): GTP-binding protein [K07897; EC 3.6.5.2]
- PICST_67584: Gtp-binding protein of the rab family [K07897; EC 3.6.5.2]
- PICST_20558: predicted protein [K23678]
- PICST_35195: predicted protein [K23678]
- PICST_41151: predicted protein [K23678]
- PICST_45061: predicted protein [K23678]
- CAR1 (PICST_78364): arginase [K01476; EC 3.5.3.1]
- SPE1 (PICST_90612): ornithine decarboxylase [K01581; EC 4.1.1.17]
- UCRI (PICST_39828): Ubiquinol-cytochrome c reductase iron-sulfur subunit, mitochondrial precursor (Rieske iron-sulfur protein) (RISP) [K00411; EC 7.1.1.8]
- TGL1 (PICST_29356): Triglyceride lipase-cholesterol esterase [K01052; EC 3.1.1.13]
- TGL2 (PICST_40078): Triglyceride lipase-cholesterol esterase [K01052; EC 3.1.1.13]

This pathway is Efferocytosis - Scheffersomyces stipitis.
KEGG pathway pic04148
Class: Cellular Processes > Transport and catabolism
